MapMan bin: Nucleotide metabolism > deoxynucleotides > catabolism
Species: Petunia axillaris
Database: MapMan bin assignment (PLAZA 5.0)
Identifier: 6.3.3
Parent bin: Nucleotide metabolism > deoxynucleotides
Child terms with annotated genes: Nucleotide metabolism > deoxynucleotides > catabolism > dCMP deaminase (1); Nucleotide metabolism > deoxynucleotides > catabolism > deoxyuridine triphosphatase (DUT) (1); Nucleotide metabolism > deoxynucleotides > catabolism > deoxyguanidine triphosphatase (VEN4) (2)

Nucleotide metabolism > deoxynucleotides > catabolism > dCMP deaminase (1):
Peaxi162Scf00089g00627

Nucleotide metabolism > deoxynucleotides > catabolism > deoxyuridine triphosphatase (DUT) (1):
Peaxi162Scf00690g00216

Nucleotide metabolism > deoxynucleotides > catabolism > deoxyguanidine triphosphatase (VEN4) (2):
Peaxi162Scf00129g01034, Peaxi162Scf00338g00024
